Thiamine metabolism in unclassified Lachnoclostridium (metagenomic species pangenome msp_1383c)
Subsystem of Gut microbiome atlas model msp_1383c, a genome-scale metabolic model of unclassified Lachnoclostridium (metagenomic species pangenome msp_1383c). It holds 8 reactions.
The model file names no subsystems; reactions are grouped by the subsystem or pathway that their identifiers have in BiGG, VMH, KEGG or MetaCyc, so a group may be only a fragment of its pathway.

- ATP + Toxopyrimidine => ADP + 4-Amino-5-phosphomethyl-2-methylpyrimidine in the cytosol. ATP:4-amino-5-hydroxymethyl-2-methylpyrimidine 5-phosphotransferase (EC 2.7.1.49), no gene assigned.
- ATP + 4-Amino-5-phosphomethyl-2-methylpyrimidine <=> ADP + 4-Amino-2-methyl-5-diphosphomethylpyrimidine in the cytosol. ATP:4-amino-2-methyl-5-phosphomethylpyrimidine phosphotransferase (EC 2.7.4.7), no gene assigned.
- H+ + 4-Methyl-5--2-phosphoethyl-thiazole + 4-Amino-2-methyl-5-diphosphomethylpyrimidine <=> PPi + Thiamine phosphate in the cytosol. 2-Methyl-4-amino-5-hydroxymethylpyrimidine-diphosphate:4-methyl-5- (EC 2.5.1.3), no gene assigned.
- H2O + Thiamine phosphate => Phosphate + H+ + Thiamin in the cytosol. thiamin phosphatase, extracellular (EC 3.1.3.-, 3.1.3.2), no gene assigned.
- ATP + Thiamin => AMP + TPP in the cytosol. ATP:thiamin pyrophosphotransferase (EC 2.7.6.2), no gene assigned.
- H2O + TPP => Phosphate + H+ + Thiamine phosphate in the cytosol. Thiamin diphosphate phosphohydrolase (EC 3.6.1.15), no gene assigned.
- Pyruvate + H+ + Glyceraldehyde3-phosphate => CO2 + 1-deoxy-D-xylulose5-phosphate in the cytosol. 1-Deoxy-D-xylulose-5-phosphate pyruvate-lyase (carboxylating) (EC 2.2.1.7), no gene assigned.
- L-Cysteine + C15811 <=> L-Alanine + C15812 in the cytosol. L-cysteine:[ThiI] sulfurtransferase (EC 2.8.1.7), no gene assigned.